EMBL GEMs Janibacter limosus NBRC 16128: Valine, leucine, and isoleucine metabolism
Organism: Janibacter limosus NBRC 16128
20 reactions and 16 genes.
The model file names no subsystems; reactions are grouped by the subsystem or pathway that their identifiers have in BiGG, VMH, KEGG or MetaCyc, so a group may be only a fragment of its pathway.

reaction | equation | compartment | EC | gene rule | PMID
3HBCOAHL: 3-hydroxyisobutyryl-CoA hydrolase | H2O + (S)-3-Hydroxyisobutyryl-CoA → CoA + H+ + 3-Hydroxy-2-methylpropanoate | cytosol | 3.1.2.4 | - | -
HIBDkt: 3-hydroxyisobutyrate dehydrogenase | NAD+ + 3-Hydroxy-2-methylpropanoate → H+ + NADH + (S)-Methylmalonate semialdehyde | cytosol | 1.1.1.35 | - | -
ACLS: Acetolactate synthase | H+ + 2 Pyruvate → (S)-2-Acetolactate + CO2 | cytosol | 2.2.1.6 | (WP_068261691.1 and WP_068264849.1) or (WP_068264849.1 and WP_068264870.1) | -
KARA1: Ketol-acid reductoisomerase (2,3-dihydroxy-3-methylbutanoate) | (R)-2,3-Dihydroxy-3-methylbutanoate + NADP+ ⇌ (S)-2-Acetolactate + H+ + NADPH | cytosol | 1.1.1.86 | WP_068264851.1 | -
ACOADH2: Acyl CoA dehydrogenase  isobutyryl CoA | O2 + 2 Isobutyryl-CoA → 2 H2O + 2 2-Methylprop-2-enoyl-CoA | cytosol | 1.3.99.2 | WP_068264430.1 | -
DHAD1: Dihydroxy-acid dehydratase (2,3-dihydroxy-3-methylbutanoate) | (R)-2,3-Dihydroxy-3-methylbutanoate → 3-Methyl-2-oxobutanoate + H2O | cytosol | 4.2.1.9 | WP_068264855.1 | -
IPPS: 2-isopropylmalate synthase | 3-Methyl-2-oxobutanoate + Acetyl-CoA + H2O → 3-Carboxy-3-hydroxy-4-methylpentanoate + CoA + H+ | cytosol | 2.3.3.13 | WP_068259237.1 or WP_068264861.1 | -
IPPMIb: 2-isopropylmalate hydratase | 2-Isopropylmaleate + H2O ⇌ 3-Carboxy-3-hydroxy-4-methylpentanoate | cytosol | 4.2.1.33 | WP_068266238.1 and WP_068266243.1 | -
VALDHr: Valine dehydrogenase | H2O + NAD+ + L-Valine ⇌ 3-Methyl-2-oxobutanoate + H+ + NADH + Ammonium | cytosol | 1.4.1.23, 1.4.1.9 | WP_068265924.1 | -
VALTA: Valine transaminase | 2-Oxoglutarate + L-Valine ⇌ 3-Methyl-2-oxobutanoate + L-Glutamate | cytosol | 2.6.1.6 | WP_068264859.1 or WP_068266618.1 | -
ILETA: Isoleucine transaminase | 2-Oxoglutarate + L-Isoleucine ⇌ (S)-3-Methyl-2-oxopentanoate + L-Glutamate | cytosol | 2.6.1.42 | WP_068264859.1 or WP_068266618.1 | -
LEUTA: Leucine transaminase | 2-Oxoglutarate + L-Leucine ⇌ 4-Methyl-2-oxopentanoate + L-Glutamate | cytosol | 2.6.1.67 | WP_068264859.1 or WP_068266618.1 | -
LLEUDr: L leucine dehydrogenase | H2O + L-Leucine + NAD+ ⇌ 4-Methyl-2-oxopentanoate + H+ + NADH + Ammonium | cytosol | 1.4.1.9 | WP_068265924.1 | -
IPMD: 3-isopropylmalate dehydrogenase | 3-Carboxy-2-hydroxy-4-methylpentanoate + NAD+ → 3-Carboxy-4-methyl-2-oxopentanoate + H+ + NADH | cytosol | 1.1.1.85 | WP_068264857.1 | -
OMCDC: 2-Oxo-4-methyl-3-carboxypentanoate decarboxylation | 3-Carboxy-4-methyl-2-oxopentanoate + H+ → 4-Methyl-2-oxopentanoate + CO2 | cytosol | 1.1.1.85 | none (spontaneous) | -
IPPMIa: 3-isopropylmalate dehydratase | 3-Carboxy-2-hydroxy-4-methylpentanoate ⇌ 2-Isopropylmaleate + H2O | cytosol | 4.2.1.33 | WP_068266238.1 and WP_068266243.1 | -
THRD_L: L-threonine deaminase | L-Threonine → 2-Oxobutanoate + Ammonium | cytosol | 4.3.1.19 | WP_068264484.1 or WP_068265355.1 | -
ACHBS: 2-aceto-2-hydroxybutanoate synthase | 2-Oxobutanoate + H+ + Pyruvate → (S)-2-Aceto-2-hydroxybutanoate + CO2 | cytosol | 2.2.1.6 | - | -
KARA2: Ketol-acid reductoisomerase (2-Acetolactate) | (S)-2-Aceto-2-hydroxybutanoate + H+ + NADPH ⇌ (R)-2,3-Dihydroxy-3-methylpentanoate + NADP+ | cytosol | 1.1.1.86 | WP_068264851.1 | -
DHAD2: Dihydroxy-acid dehydratase (2,3-dihydroxy-3-methylpentanoate) | (R)-2,3-Dihydroxy-3-methylpentanoate → (S)-3-Methyl-2-oxopentanoate + H2O | cytosol | 4.2.1.9 | WP_068264855.1 | -

Genes: WP_068261691.1, WP_068264849.1, WP_068264870.1, WP_068264430.1, WP_068264855.1, WP_068264859.1, WP_068266618.1, WP_068264857.1, WP_068266238.1, WP_068266243.1, WP_068259237.1, WP_068264861.1, WP_068264851.1, WP_068265924.1, WP_068264484.1, WP_068265355.1